NAD(+) biosynthesis in Microthlaspi erraticum

Class: Cofactor biosynthesis. Proteins placed by automatic annotation (unreviewed entries).

Sub-pathway: iminoaspartate from L-aspartate (oxidase route)
Step 1 of 1: L-aspartate oxidase (EC 1.4.3.16). Genes: MERR_LOCUS18609 (A0A6D2J1Y7)
  L-aspartate + O2 = iminosuccinate + H2O2 [RHEA:25876]

Sub-pathway: nicotinate D-ribonucleotide from nicotinate
Step 1 of 1: nicotinate phosphoribosyltransferase (EC 6.3.4.21). Genes: MERR_LOCUS17942 (A0A6D2IK87), MERR_LOCUS23082 (A0A6D2J7V3), MERR_LOCUS24343 (A0A6D2JJR1), MERR_LOCUS27972 (A0A6D2JN77), MERR_LOCUS36950 (A0A6D2KD07), MERR_LOCUS40618 (A0A6D2KN47)
  5-phospho-alpha-D-ribose 1-diphosphate + nicotinate + ATP + H2O = nicotinate beta-D-ribonucleotide + ADP + phosphate + diphosphate [RHEA:36163]

Sub-pathway: quinolinate from iminoaspartate
Step 1 of 1: quinolinate synthase (EC 2.5.1.72). Genes: MERR_LOCUS18090 (A0A6D2ISF9)
  iminosuccinate + dihydroxyacetone phosphate = quinolinate + phosphate + 2 H2O + H(+) [RHEA:25888]

Sub-pathway: nicotinate D-ribonucleotide from quinolinate
Step 1 of 1: nicotinate-nucleotide diphosphorylase (carboxylating) (EC 2.4.2.19). Genes: MERR_LOCUS9809 (A0A6D2I2D2)
  nicotinate beta-D-ribonucleotide + CO2 + diphosphate = quinolinate + 5-phospho-alpha-D-ribose 1-diphosphate + 2 H(+) [RHEA:12733]

Sub-pathway: deamido-NAD(+) from nicotinate D-ribonucleotide
Step 1 of 1: nicotinate-nucleotide adenylyltransferase (EC 2.7.7.18); nicotinamide-nucleotide adenylyltransferase (EC 2.7.7.1). Genes: MERR_LOCUS49892 (A0A6D2LEB0)
  nicotinate beta-D-ribonucleotide + ATP + H(+) = deamido-NAD(+) + diphosphate [RHEA:22860]
  beta-nicotinamide D-ribonucleotide + ATP + H(+) = diphosphate + NAD(+) [RHEA:21360]

Sub-pathway: NAD(+) from deamido-NAD(+) (L-Gln route)
Step 1 of 1: NAD(+) synthase (glutamine-hydrolyzing) (EC 6.3.5.1). Genes: MERR_LOCUS10 (A0A6D2HMX7)
  deamido-NAD(+) + L-glutamine + ATP + H2O = L-glutamate + AMP + diphosphate + NAD(+) + H(+) [RHEA:24384]
